CTP biosynthesis via de novo pathway in Jeotgalibacillus proteolyticus

Class: Pyrimidine metabolism. Proteins placed by automatic annotation (unreviewed entries).

Sub-pathway: UDP from UMP (UMPK route)
Step 1 of 1: UMP kinase (EC 2.7.4.22). Genes: pyrH (C4B60_01240, A0A2S5GGJ4)
  UMP + ATP = UDP + ADP [RHEA:24400]

Sub-pathway: CTP from UDP
Step 2 of 2: CTP synthase (glutamine hydrolyzing) (EC 6.3.4.2). Genes: pyrG (C4B60_13980, A0A2S5G9H7)
  UTP + L-glutamine + ATP + H2O = CTP + L-glutamate + ADP + phosphate + 2 H(+) [RHEA:26426]
  L-glutamine + H2O = L-glutamate + NH4(+) [RHEA:15889]
  UTP + NH4(+) + ATP = CTP + ADP + phosphate + 2 H(+) [RHEA:16597]
